CDP-diacylglycerol biosynthesis in Bernardetia litoralis DSM 6794

Class: Phospholipid metabolism. Proteins placed by automatic annotation (unreviewed entries).

Sub-pathway: CDP-diacylglycerol from sn-glycerol 3-phosphate
Step 3 of 3: phosphatidate cytidylyltransferase (EC 2.7.7.41). Genes: Fleli_3504 (I4APD9)
  a 1,2-diacyl-sn-glycero-3-phosphate + CTP + H(+) = a CDP-1,2-diacyl-sn-glycerol + diphosphate [RHEA:16229]
